Nutrient uptake > metal homeostasis > iron > iron storage > non-haem ferritin
Ceratophyllum demersum, MapMan bin assignment (PLAZA 5.0)

Identifier: 25.4.2.4.1
Parent bin: Nutrient uptake > metal homeostasis > iron > iron storage

Genes assigned to this bin (4):
- CDE04G2360
- CDE06G0842
- CDE06G1031
- CDE12G0885
